AGORA2 Paenibacillus tuaregi DSM 102801: Pyruvate metabolism
Organism: Paenibacillus tuaregi DSM 102801
17 reactions and 20 genes.
Reactions are grouped by the subsystem they have in other AGORA2 strains.

1. aldehyde dehydrogenase (aminoacetaldehyde, nad[c]), EC 1.2.1.3
   Aminoacetaldehyde + H2O + NAD+ ⇌ Glycine + 2 H+ + NADH  (cytoplasm)
   Genes: BN6628_RS05320

2. acetaldehyde dehydrogenase (acetylating), EC 1.2.1.10
   Acetaldehyde + CoA + NAD+ ⇌ Acetyl-CoA + H+ + NADH  (cytoplasm)
   Genes: BN6628_RS09705 or BN6628_RS09705

3. Acetyl-CoA:carbon-dioxide ligase (ADP-forming), EC 6.4.1.2
   Acetyl-CoA + Carboxybiotin-carboxyl-carrier protein → Holocarboxylase (biotin covalent bound to Lys residue of apoC) + Malonyl-CoA  (cytoplasm)
   Genes: BN6628_RS18895 and BN6628_RS18890

4. Pyruvate-flavodoxin oxidoreductase (EC 1.2.7.-), EC 1.2.7.1
   Acetyl-CoA + CO2 + Reduced ferredoxin ⇌ CoA + Oxidized ferredoxin + H+ + Pyruvate  (cytoplasm)
   Genes: BN6628_RS03940 or BN6628_RS03935 or BN6628_RS03935 or BN6628_RS03940

5. 2-aceto-2-hydroxybutanoate synthase, EC 2.2.1.6
   2-Oxobutanoate + H+ + Pyruvate → (S)-2-Aceto-2-hydroxybutanoate + CO2  (cytoplasm)
   Genes: BN6628_RS06105 or BN6628_RS13535 or BN6628_RS06110

6. pyruvate dehydrogenase, EC 1.2.1, 1.2.1.51, 1.2.4.1
   CoA + NAD+ + Pyruvate → Acetyl-CoA + CO2 + NADH  (cytoplasm)
   Genes: BN6628_RS11465 or BN6628_RS11450 or BN6628_RS11455 or BN6628_RS11460

7. phosphotransacetylase, EC 2.3.1.8
   Acetyl-CoA + phosphate ⇌ Acetyl phosphate + CoA  (cytoplasm)

8. acetate kinase, EC 2.7.2.1
   Acetate + ATP ⇌ Acetyl phosphate + ADP  (cytoplasm)
   Genes: BN6628_RS10660

9. pyruvate formate lyase, EC 2.3.1.54
   CoA + Pyruvate → Acetyl-CoA + Formate  (cytoplasm)
   Genes: BN6628_RS09710

10. alcohol dehydrogenase (glycerol), EC 1.1.1.1
   D-Glyceraldehyde + H+ + NADH ⇌ Glycerol + NAD+  (cytoplasm)
   Genes: BN6628_RS09705

11. alcohol dehydrogenase Propanal
   H+ + NADH + Propanal ⇌ NAD+ + 1-Propanol  (cytoplasm)
   Genes: BN6628_RS09705

12. L-Lactate dehydrogenase (ubiquinone), EC 1.1.2.3
   L-lactate + Ubiquinone-8 → Pyruvate + Ubiquinol-8  (cytoplasm)
   Genes: BN6628_RS11695

13. L-Lactate dehydrogenase (menaquinone), EC 1.1.2.3
   L-lactate + Menaquinone 8 → Menaquinol 8 + Pyruvate  (cytoplasm)
   Genes: BN6628_RS11695

14. Malic Enzyme (NADP), EC 1.1.1.40
   L-malate + NADP+ → CO2 + NADPH + Pyruvate  (cytoplasm)
   Genes: BN6628_RS14850

15. Methylglyoxal Synthase, EC 4.2.3.3
   Dihydroxyacetone phosphate → methylglyoxal + phosphate  (cytoplasm)
   Genes: BN6628_RS10580

16. Lactoylglutathione Lyase, EC 4.4.1.5
   Reduced glutathione + methylglyoxal → (R)-S-lactoylglutathionate(1-)  (cytoplasm)
   Genes: BN6628_RS15710

17. phosphoenolpyruvate carboxylase, reversible, EC 4.1.1.31
   H+ + Oxaloacetate + phosphate ⇌ CO2 + H2O + Phosphoenolpyruvate  (cytoplasm)
   Genes: BN6628_RS21295

Genes: BN6628_RS05320, BN6628_RS09705, BN6628_RS18895, BN6628_RS18890, BN6628_RS06105, BN6628_RS13535, BN6628_RS06110, BN6628_RS10660, BN6628_RS15710, BN6628_RS11695, BN6628_RS14850, BN6628_RS10580, BN6628_RS11465, BN6628_RS11450, BN6628_RS11455, BN6628_RS11460, BN6628_RS09710, BN6628_RS03940, BN6628_RS03935, BN6628_RS21295